Coenzyme F0 biosynthesis in Mycobacterium intermedium

Class: Cofactor biosynthesis. Proteins placed by automatic annotation (unreviewed entries).

Member: 5-amino-6-(D-ribitylamino)uracil--L-tyrosine 4-hydroxyphenyl transferase (EC 2.5.1.147); 7,8-didemethyl-8-hydroxy-5-deazariboflavin synthase (EC 4.3.1.32). Genes: fbiC (BST27_19025, A0A1T3VUP6)
  5-amino-6-(D-ribitylamino)uracil + L-tyrosine + S-adenosyl-L-methionine = 5-amino-5-(4-hydroxybenzyl)-6-(D-ribitylimino)-5,6-dihydrouracil + 2-iminoacetate + 5'-deoxyadenosine + L-methionine + H(+) [RHEA:55200]
  5-amino-5-(4-hydroxybenzyl)-6-(D-ribitylimino)-5,6-dihydrouracil + S-adenosyl-L-methionine = 7,8-didemethyl-8-hydroxy-5-deazariboflavin + 5'-deoxyadenosine + L-methionine + NH4(+) + H(+) [RHEA:55204]
